Pathway: Ascorbate and aldarate metabolism - Brenneria rubrifaciens
KEGG pathway brb00053
Organism: Brenneria rubrifaciens (Prokaryotes > Bacteria > Enterobacteria > Brenneria)
Projected from a reference pathway through KEGG orthologs, so not all of it need apply to this organism.
Class: Metabolism > Carbohydrate metabolism

[Ascorbate degradation, ascorbate => D-xylulose-5P (module M00550, partly present)]
1. Ascorbate => L-Ascorbate 6-phosphate. Protein N(pi)-phospho-L-histidine + Ascorbate <=> Protein histidine + L-Ascorbate 6-phosphate (R07671, EC 2.7.1.194). Catalysed by ascorbate PTS system EIIA or EIIAB component: EH207_15800; ascorbate PTS system EIIB component: EH207_15795.
2. L-Ascorbate 6-phosphate => 3-Dehydro-L-gulonate 6-phosphate. L-Ascorbate 6-phosphate + H2O <=> 3-Dehydro-L-gulonate 6-phosphate (R07677, EC 3.1.1.-). Catalysed by L-ascorbate 6-phosphate lactonase: EH207_15785.
3. 3-Dehydro-L-gulonate 6-phosphate => L-Xylulose 5-phosphate. 3-Dehydro-L-gulonate 6-phosphate + H+ <=> L-Xylulose 5-phosphate + CO2 (R07125, EC 4.1.1.85). Catalysed by 3-dehydro-L-gulonate-6-phosphate decarboxylase: EH207_15805.
4. L-Xylulose 5-phosphate => L-Ribulose 5-phosphate. L-Ribulose 5-phosphate <=> L-Xylulose 5-phosphate (R03244, EC 5.1.3.22). Catalysed by L-ribulose-5-phosphate 3-epimerase: EH207_15810.
5. L-Ribulose 5-phosphate <=> D-Xylulose 5-phosphate (R05850, EC 5.1.3.4). Catalysed by L-ribulose-5-phosphate 4-epimerase: araD (EH207_08010), EH207_15815.

[Further reactions]
  UDP-glucose => UDP-glucuronate. UDP-glucose + H2O + 2 NAD+ <=> UDP-glucuronate + 2 NADH + 2 H+ (R00286, EC 1.1.1.22). Catalysed by UDPglucose 6-dehydrogenase: EH207_05905.
